MapMan bin: Photosynthesis > photophosphorylation > chlororespiration > NADH dehydrogenase-like (NDH) complex > lumen subcomplex L > component PnsL2/PQL1
Species: Secale cereale
Database: MapMan bin assignment (PLAZA 5.0)
Identifier: 1.1.8.1.4.2
Parent bin: Photosynthesis > photophosphorylation > chlororespiration > NADH dehydrogenase-like (NDH) complex > lumen subcomplex L

Genes assigned to this bin (2):
- GWHGASIY019312
- GWHGASIY031962
